Organism: Weissella muntiaci. Proteins placed by automatic annotation (unreviewed entries).

Sub-pathway: S-adenosyl-L-methionine from L-methionine
Step 1 of 1: methionine adenosyltransferase (EC 2.5.1.6). Genes: metK (ESZ50_05880, A0A6C2C7V2)
  L-methionine + ATP + H2O = S-adenosyl-L-methionine + phosphate + diphosphate [RHEA:21080]

Pathway: S-adenosyl-L-methionine biosynthesis (amino-acid biosynthesis) in Weissella muntiaci.
